Organism: Cyanidioschyzon merolae
Source: MapMan bin assignment (Mercator4 X4, Ensembl Plants 39)

S-adenosyl methionine decarboxylase (1):
- CYME_CMO012C (S-adenosylmethionine decarboxylase)

Thermospermine synthase (1):
CYME_CMR256C

MapMan bin: Polyamine metabolism > spermidine/spermine > synthesis
Identifier: 8.2.1
Parent bin: Polyamine metabolism > spermidine/spermine
Child terms with annotated genes: Polyamine metabolism > spermidine/spermine > synthesis > S-adenosyl methionine decarboxylase (1); Polyamine metabolism > spermidine/spermine > synthesis > thermospermine synthase (1)
